EMBL GEMs Desulfocapsa sulfexigens DSM 10523: 4 hydroxyphenylacetate catabolism
Organism: Desulfocapsa sulfexigens DSM 10523
5 reactions and 2 genes.
The model file names no subsystems; reactions are grouped by the subsystem or pathway that their identifiers have in BiGG, VMH, KEGG or MetaCyc, so a group may be only a fragment of its pathway.

1. 4 hydroxyphenylacetate 3 monooxygenase nadh, EC 1.14.14.9
   H+ + NADH + O2 + 4-Hydroxyphenylacetate => H2O + NAD+ + 3-4-Dihydroxyphenylacetate  (cytosol)
   Genes: WP_015403098.1

2. 3 4 dihydroxyphenylacetate 2 3 dioxygenase, EC 1.13.11.15
   O2 + 3-4-Dihydroxyphenylacetate => H+ + 2-Hydroxy-5-carboxymethylmuconate-Semialdehyde  (cytosol)

3. 4 carboxy 2 hydroxymuconate 6 semialdehyde dehydrogenase, EC 1.2.1.60
   H2O + NAD+ + 2-Hydroxy-5-carboxymethylmuconate-Semialdehyde => 2 H+ + NADH + 5-Carboxymethyl-2-hydroxymuconate  (cytosol)

4. 5 carboxymethyl 2 hydroxymuconate delta isomerase, EC 5.3.3.10
   5-Carboxymethyl-2-hydroxymuconate => 5-Carboxy-2-oxohept-3-enedioate  (cytosol)

5. 5 carboxy 2 oxohept 3 enedioate decarboxylation
   H+ + 5-Carboxy-2-oxohept-3-enedioate => CO2 + 2-Hydroxyhepta-2-4-dienedioate  (cytosol)
   Genes: WP_015405473.1